Cholesterol biosynthesis in Chloroceryle aenea

Class: Steroid biosynthesis. Proteins placed by automatic annotation (unreviewed entries).

Member: Delta(14)-sterol reductase (EC 1.3.1.70). Genes: Lbr (CHLAEN_R09663, A0A7K9UGU5)
  4,4-dimethyl-5alpha-cholesta-8,24-dien-3beta-ol + NADP(+) = 4,4-dimethyl-5alpha-cholesta-8,14,24-trien-3beta-ol + NADPH + H(+) [RHEA:18561]
  5alpha-cholest-8,14-dien-3beta-ol + NADPH + H(+) = 5alpha-cholest-8-en-3beta-ol + NADP(+) [RHEA:46456]
  4,4-dimethyl-8,14-cholestadien-3beta-ol + NADPH + H(+) = 4,4-dimethyl-5alpha-cholest-8-en-3beta-ol + NADP(+) [RHEA:46812]
Member: 7-dehydrocholesterol reductase (EC 1.3.1.21). Genes: Dhcr7 (CHLAEN_R11106, A0A7K9TVD3)
  cholesterol + NADP(+) = 7-dehydrocholesterol + NADPH + H(+) [RHEA:23984]
  7-dehydrodesmosterol + NADPH + H(+) = desmosterol + NADP(+) [RHEA:46740]
